MIF4GD
Organism: Homo sapiens
Evidence: text mining, prediction, high-throughput screens or automatic expansion of pathway diagrams; not curated as such by hand
Identifier: A9UHW6
Protein name: MIF4G domain-containing protein

Text-mined or predicted regulation:
1. Transcription factors without a cited paper, each regulates transcription of MIF4GD: CEBPA, E2F4, EGR1, ETS1, FOXA1, FOXP1, GATA3, TFAP2C [PAZAR, DoRothEA confidence D]; CTCF [ENCODE-proximal, PAZAR, DoRothEA confidence D]; ZNF766 [ReMap, DoRothEA confidence D]